MapMan bin: DNA damage response > nucleotide excision repair (NER) > transcription-coupled nucleotide excision repair (TC-NER)
Species: Olea europaea
Database: MapMan bin assignment (PLAZA 5.0)
Identifier: 14.6.2
Parent bin: DNA damage response > nucleotide excision repair (NER)
Child terms with annotated genes: DNA damage response > nucleotide excision repair (NER) > transcription-coupled nucleotide excision repair (TC-NER) > DNA repair protein (CSA) (1); DNA damage response > nucleotide excision repair (NER) > transcription-coupled nucleotide excision repair (TC-NER) > DNA repair protein (CSB/ERCC6) (1); DNA damage response > nucleotide excision repair (NER) > transcription-coupled nucleotide excision repair (TC-NER) > deubiquitinase (UBP12-13) (9)

DNA damage response > nucleotide excision repair (NER) > transcription-coupled nucleotide excision repair (TC-NER) > DNA repair protein (CSA) (1):
Oeu053611.1

DNA damage response > nucleotide excision repair (NER) > transcription-coupled nucleotide excision repair (TC-NER) > DNA repair protein (CSB/ERCC6) (1):
- Oeu039673.1

DNA damage response > nucleotide excision repair (NER) > transcription-coupled nucleotide excision repair (TC-NER) > deubiquitinase (UBP12-13) (9):
Oeu003851.1 Oeu033260.1 Oeu008932.1 Oeu063093.1 Oeu020199.5 Oeu051479.1 Oeu044684.1 Oeu045010.1 Oeu051483.1
